L-tryptophan biosynthesis in Methanococcoides methylutens MM1

Class: Amino-acid biosynthesis. Proteins placed by automatic annotation (unreviewed entries).

Sub-pathway: L-tryptophan from chorismate
Step 1 of 5: anthranilate synthase (EC 4.1.3.27). Genes: trpE (MCMEM_0510, A0A0E3SQV5)
  chorismate + L-glutamine = anthranilate + pyruvate + L-glutamate + H(+) [RHEA:21732]
Step 2 of 5: anthranilate phosphoribosyltransferase (EC 2.4.2.18). Genes: trpD (MCMEM_0508, A0A0E3SPN2)
  N-(5-phospho-beta-D-ribosyl)anthranilate + diphosphate = 5-phospho-alpha-D-ribose 1-diphosphate + anthranilate [RHEA:11768]
Step 3 of 5: phosphoribosylanthranilate isomerase (EC 5.3.1.24). Genes: trpF (MCMEM_0509, A0A0E3SR17)
  N-(5-phospho-beta-D-ribosyl)anthranilate = 1-(2-carboxyphenylamino)-1-deoxy-D-ribulose 5-phosphate [RHEA:21540]
Step 4 of 5: indole-3-glycerol-phosphate synthase (EC 4.1.1.48). Genes: trpC (MCMEM_0704, A0A0E3SRE6)
  1-(2-carboxyphenylamino)-1-deoxy-D-ribulose 5-phosphate + H(+) = (1S,2R)-1-C-(indol-3-yl)glycerol 3-phosphate + CO2 + H2O [RHEA:23476]
Step 5 of 5: tryptophan synthase (EC 4.2.1.20). Genes: trpB (MCMEM_0703, A0A0E3SQ85), trpB (MCMEM_1585, A0A0E3SSQ1), trpA (MCMEM_0702, A0A0E3WZE6)
  (1S,2R)-1-C-(indol-3-yl)glycerol 3-phosphate + L-serine = D-glyceraldehyde 3-phosphate + L-tryptophan + H2O [RHEA:10532]
